Organism: Otus sunia. Proteins placed by automatic annotation (unreviewed entries).

Member: NAD(P)H oxidase (H2O2-forming) (EC 1.6.3.1). Genes: ENSOSUG00000015123.1 (A0A8C8BLM1)
  NADH + O2 + H(+) = H2O2 + NAD(+) [RHEA:11264]
  NADPH + O2 + H(+) = H2O2 + NADP(+) [RHEA:11260]

Pathway: thyroid hormone biosynthesis (hormone biosynthesis) in Otus sunia.
